formaldehyde assimilation I (serine pathway) in Candidatus Alloclostridium intestinigallinarum
Subsystem of Alloclostridium_intestinigallinarum_corn_gapFilled_adapted (ParkinsonLab/Chicken_microbiome), a genome-scale metabolic model of Candidatus Alloclostridium intestinigallinarum. It holds 5 reactions and 3 genes.

1. D-Glycerate:NAD+ 2-oxidoreductase, EC 1.1.1.81
   NAD + Glycerate ⇌ H+ + NADH + Hydroxypyruvate  (cytosol)
   Genes: k141_789_1522_2463
   KEGG R01388; MetaNetX MNXR100325

2. D-Glycerate:NADP+ 2-oxidoreductase, EC 1.1.1.81
   NADP + Glycerate ⇌ H+ + NADPH + Hydroxypyruvate  (cytosol)
   Genes: k141_789_1522_2463
   KEGG R01392; MetaNetX MNXR100336

3. 2-Phospho-D-glycerate 2,3-phosphomutase, EC 5.4.2.12
   2-Phospho-D-glycerate ⇌ 3-Phosphoglycerate  (cytosol)
   Genes: k141_772_1885_371
   KEGG R01518; MetaNetX MNXR102547

4. 5,10-Methylenetetrahydrofolate:glycine hydroxymethyltransferase, EC 2.1.2.1
   H2O + Glycine + 5-10-Methylenetetrahydrofolate ⇌ L-Serine + Tetrahydrofolate  (cytosol)
   Genes: k141_344_2314_1076
   KEGG R00945; MetaNetX MNXR100142

5. 5,10-methylenetetrahydromethanopterin:glycine hydroxymethyltransferase, EC 2.1.2.1
   L-Serine + H4MPT → H2O + Glycine + 5,10-Methylenetetrahydromethanopterin  (cytosol)
   Genes: k141_344_2314_1076 Closed in the default model.